# Cytoskeleton > microtubular network > alpha-beta-Tubulin heterodimer > alpha-Tubulin component

Organism: Galdieria sulphuraria
Source: MapMan bin assignment (Mercator4 X4, Ensembl Plants 39)

Genes assigned to this bin (1):
- Gasu_42100 (tubulin)

Identifier: 20.1.1.1
Parent bin: Cytoskeleton > microtubular network > alpha-beta-Tubulin heterodimer
